Urea cycle in Pseudozyma flocculosa

Class: Nitrogen metabolism. Proteins placed by automatic annotation (unreviewed entries).

Sub-pathway: L-ornithine and urea from L-arginine
Step 1 of 1: arginase (EC 3.5.3.1). Genes: PSFLO_03698 (A0A5C3F4R8)
  L-arginine + H2O = urea + L-ornithine [RHEA:20569]
